Organism: Papaver somniferum

Inferred computationally, by protein orthology, from the curated rice pathway; names of forms and residue numbers follow that pathway's proteins.

Steps in order:

Step 1: Branched-chain amino acid aminotransferase
Equation: 2OG + L-Val -> KIV + L-Glu
Location: cytosol
Catalyst: Homologues of cytokinin-O-glucosyltransferase 2 (LOC_OS04G25800.1), branched-chain-amino-acid:2-oxoglutarate transaminase activity (EC 2.6.1.42)
Where:
  2OG = 2-oxoglutarate(2-)
  L-Val = L-valine zwitterion
  KIV = 3-methyl-2-oxobutanoate
  L-Glu = L-glutamate(1-)
  Homologues of cytokinin-O-glucosyltransferase 2 (LOC_OS04G25800.1) = any of LOC113356601, LOC113283407
Follows, from another pathway: dihydroxy-acid dehydratase
Next: step 2

Step 2: 3-methyl-2-oxobutanoate hydroxymethyltransferase
Equation: 5,10-methylene-THF + KIV + H2O -> 2-dehydropantoate + THF
Location: cytosol
Catalyst: Homologues of 3-methyl-2-oxobutanoate hydroxymethyltransferase (LOC_OS01G12560.1), 3-methyl-2-oxobutanoate hydroxymethyltransferase activity (EC 2.1.2.11)
Where:
  5,10-methylene-THF = (6R)-5,10-methylenetetrahydrofolic acid
  2-dehydropantoate = 2-dehydropantoic acid
  THF = (6S)-5,6,7,8-tetrahydrofolate(2-)
  Homologues of 3-methyl-2-oxobutanoate hydroxymethyltransferase (LOC_OS01G12560.1) = any of LOC113358384, LOC113299226

Participating genes (4): LOC113283407, LOC113299226, LOC113356601, LOC113358384

Pathway: Pantothenate biosynthesis I
Plant Reactome R-PSO-1119496; GO: pantothenate biosynthetic process (GO:0015940)

Parent pathway: Cofactor biosyntheses